# Vesicle trafficking > post-Golgi trafficking > vesicle tethering > RAB-GTPase activities > G-class RAB GTPase

Organism: Marchantia polymorpha
Source: MapMan bin assignment (PLAZA 5.0)

Genes assigned to this bin (1):
- Mapoly0946s0001

Identifier: 22.3.4.1.7
Parent bin: Vesicle trafficking > post-Golgi trafficking > vesicle tethering > RAB-GTPase activities
